Carnitine metabolism in Salibaculum griseiflavum

Class: Amine and polyamine metabolism. Proteins placed by automatic annotation (unreviewed entries).

Member: carnitine 3-dehydrogenase (EC 1.1.1.108). Genes: DFK10_14070 (A0A2V1P0Q8)
  carnitine + NAD(+) = 3-dehydrocarnitine + NADH + H(+) [RHEA:19265]
